OPUNC09G11150 targets (part 1 of 4)
Oryza punctata, PlantRegMap

Method: promoter scan with the factor's binding motif, no further support

Genes with the motif in their promoter (7262):
COQ3, EFTS, EPlOPUG00000000021, EPlOPUG00000000045, EPlOPUG00000000053, EPlOPUG00000000067, EPlOPUG00000000161, EPlOPUG00000000162, EPlOPUG00000000242, EPlOPUG00000000306, EPlOPUG00000000317, EPlOPUG00000000377, EPlOPUG00000000378, EPlOPUG00000000386, EPlOPUG00000000441, EPlOPUG00000000445, EPlOPUG00000000470, EPlOPUG00000000528, EPlOPUG00000000540, EPlOPUG00000000597, EPlOPUG00000000598, EPlOPUG00000000599, EPlOPUG00000000602, EPlOPUG00000000618, EPlOPUG00000000619,
EPlOPUG00000000620, EPlOPUG00000000632, EPlOPUG00000000650, EPlOPUG00000000654, EPlOPUG00000000655, EPlOPUG00000000680, EPlOPUG00000000704, EPlOPUG00000000714, EPlOPUG00000000741, EPlOPUG00000000763, EPlOPUG00000000809, EPlOPUG00000000863, EPlOPUG00000000889, EPlOPUG00000000890, EPlOPUG00000000891, EPlOPUG00000000903, EPlOPUG00000000904, EPlOPUG00000000905, EPlOPUG00000000914, EPlOPUG00000000915, EPlOPUG00000000930, EPlOPUG00000000943, EPlOPUG00000000966, EPlOPUG00000000969, EPlOPUG00000000971,
EPlOPUG00000000974, EPlOPUG00000000991, EPlOPUG00000000992, EPlOPUG00000000993, EPlOPUG00000001095, EPlOPUG00000001103, EPlOPUG00000001111, EPlOPUG00000001132, EPlOPUG00000001156, EPlOPUG00000001158, EPlOPUG00000001234, EPlOPUG00000001237, EPlOPUG00000001246, EPlOPUG00000001258, EPlOPUG00000001259, EPlOPUG00000001315, EPlOPUG00000001323, EPlOPUG00000001354, EPlOPUG00000001373, EPlOPUG00000001389, EPlOPUG00000001394, EPlOPUG00000001413, EPlOPUG00000001437, EPlOPUG00000001456, EPlOPUG00000001483,
EPlOPUG00000001517, EPlOPUG00000001519, EPlOPUG00000001538, EPlOPUG00000001549, EPlOPUG00000001599, EPlOPUG00000001607, EPlOPUG00000001611, EPlOPUG00000001620, EPlOPUG00000001621, EPlOPUG00000001637, EPlOPUG00000001701, EPlOPUG00000001758, EPlOPUG00000001781, EPlOPUG00000001825, EPlOPUG00000001878, EPlOPUG00000001998, EPlOPUG00000002065, EPlOPUG00000002084, EPlOPUG00000002108, EPlOPUG00000002130, EPlOPUG00000002132, EPlOPUG00000002162, EPlOPUG00000002181, EPlOPUG00000002203, EPlOPUG00000002229,
EPlOPUG00000002272, EPlOPUG00000002274, EPlOPUG00000002381, EPlOPUG00000002391, EPlOPUG00000002440, EPlOPUG00000002446, EPlOPUG00000002462, EPlOPUG00000002469, EPlOPUG00000002470, EPlOPUG00000002484, EPlOPUG00000002505, EPlOPUG00000002507, EPlOPUG00000002549, EPlOPUG00000002578, EPlOPUG00000002601, EPlOPUG00000002605, EPlOPUG00000002607, EPlOPUG00000002774, EPlOPUG00000002775, EPlOPUG00000002810, EPlOPUG00000002820, EPlOPUG00000002840, EPlOPUG00000002859, EPlOPUG00000002869, EPlOPUG00000002899,
EPlOPUG00000002940, EPlOPUG00000002941, EPlOPUG00000002957, EPlOPUG00000002975, EPlOPUG00000002993, EPlOPUG00000002997, EPlOPUG00000003027, EPlOPUG00000003044, EPlOPUG00000003048, EPlOPUG00000003054, EPlOPUG00000003062, EPlOPUG00000003096, EPlOPUG00000003100, EPlOPUG00000003109, EPlOPUG00000003114, EPlOPUG00000003116, EPlOPUG00000003123, EPlOPUG00000003124, EPlOPUG00000003129, EPlOPUG00000003130, EPlOPUG00000003185, EPlOPUG00000003197, EPlOPUG00000003210, EPlOPUG00000003221, EPlOPUG00000003226,
EPlOPUG00000003236, EPlOPUG00000003237, EPlOPUG00000003247, EPlOPUG00000003258, EPlOPUG00000003282, EPlOPUG00000003318, EPlOPUG00000003331, EPlOPUG00000003344, EPlOPUG00000003365, EPlOPUG00000003369, EPlOPUG00000003370, EPlOPUG00000003439, EPlOPUG00000003449, EPlOPUG00000003462, EPlOPUG00000003482, EPlOPUG00000003514, EPlOPUG00000003516, EPlOPUG00000003525, EPlOPUG00000003580, EPlOPUG00000003612, EPlOPUG00000003648, EPlOPUG00000003670, EPlOPUG00000003681, EPlOPUG00000003691, EPlOPUG00000003702,
EPlOPUG00000003730, EPlOPUG00000003777, EPlOPUG00000003778, EPlOPUG00000003792, EPlOPUG00000003807, EPlOPUG00000003826, EPlOPUG00000003855, EPlOPUG00000003877, EPlOPUG00000003934, EPlOPUG00000003940, EPlOPUG00000003941, EPlOPUG00000003948, EPlOPUG00000003971, EPlOPUG00000003973, EPlOPUG00000004000, EPlOPUG00000004016, EPlOPUG00000004028, EPlOPUG00000004029, EPlOPUG00000004036, EPlOPUG00000004075, EPlOPUG00000004091, EPlOPUG00000004098, EPlOPUG00000004117, EPlOPUG00000004123, EPlOPUG00000004138,
EPlOPUG00000004183, EPlOPUG00000004248, EPlOPUG00000004249, EPlOPUG00000004297, EPlOPUG00000004300, EPlOPUG00000004342, EPlOPUG00000004370, EPlOPUG00000004385, EPlOPUG00000004451, EPlOPUG00000004496, EPlOPUG00000004502, EPlOPUG00000004504, EPlOPUG00000004505, EPlOPUG00000004508, EPlOPUG00000004532, EPlOPUG00000004557, EPlOPUG00000004634, EPlOPUG00000004736, EPlOPUG00000004822, EPlOPUG00000004833, EPlOPUG00000004841, EPlOPUG00000004938, EPlOPUG00000004991, EPlOPUG00000005098, EPlOPUG00000005120,
EPlOPUG00000005148, EPlOPUG00000005173, GATA, LIP1, LSM4, LSM5, LSM8, MCM7, MED18, MED20, MED4, MED6, MENG, MLO, MOCS3, NBP35, OPUNC01G00080, OPUNC01G00090, OPUNC01G00100, OPUNC01G00120, OPUNC01G00150, OPUNC01G00180, OPUNC01G00190, OPUNC01G00220, OPUNC01G00240,
OPUNC01G00250, OPUNC01G00370, OPUNC01G00450, OPUNC01G00520, OPUNC01G00550, OPUNC01G00620, OPUNC01G00630, OPUNC01G00710, OPUNC01G00730, OPUNC01G00790, OPUNC01G00810, OPUNC01G00840, OPUNC01G00980, OPUNC01G01020, OPUNC01G01070, OPUNC01G01080, OPUNC01G01110, OPUNC01G01170, OPUNC01G01210, OPUNC01G01420, OPUNC01G01460, OPUNC01G01520, OPUNC01G01530, OPUNC01G01550, OPUNC01G01660,
OPUNC01G01680, OPUNC01G01800, OPUNC01G01840, OPUNC01G01850, OPUNC01G01860, OPUNC01G01910, OPUNC01G02030, OPUNC01G02060, OPUNC01G02170, OPUNC01G02190, OPUNC01G02220, OPUNC01G02290, OPUNC01G02310, OPUNC01G02410, OPUNC01G02420, OPUNC01G02430, OPUNC01G02620, OPUNC01G02650, OPUNC01G02670, OPUNC01G02680, OPUNC01G02690, OPUNC01G02700, OPUNC01G02730, OPUNC01G02760, OPUNC01G02800,
OPUNC01G02820, OPUNC01G02990, OPUNC01G03090, OPUNC01G03120, OPUNC01G03180, OPUNC01G03270, OPUNC01G03300, OPUNC01G03320, OPUNC01G03340, OPUNC01G03350, OPUNC01G03370, OPUNC01G03380, OPUNC01G03390, OPUNC01G03410, OPUNC01G03580, OPUNC01G03660, OPUNC01G03670, OPUNC01G03680, OPUNC01G03740, OPUNC01G03920, OPUNC01G03960, OPUNC01G04100, OPUNC01G04190, OPUNC01G04290, OPUNC01G04360,
OPUNC01G04410, OPUNC01G04440, OPUNC01G04460, OPUNC01G04470, OPUNC01G04480, OPUNC01G04550, OPUNC01G04560, OPUNC01G04590, OPUNC01G04600, OPUNC01G04670, OPUNC01G04680, OPUNC01G04700, OPUNC01G04710, OPUNC01G04730, OPUNC01G04740, OPUNC01G04780, OPUNC01G04790, OPUNC01G04980, OPUNC01G04990, OPUNC01G05020, OPUNC01G05040, OPUNC01G05120, OPUNC01G05130, OPUNC01G05180, OPUNC01G05190,
OPUNC01G05210, OPUNC01G05220, OPUNC01G05350, OPUNC01G05370, OPUNC01G05380, OPUNC01G05420, OPUNC01G05430, OPUNC01G05490, OPUNC01G05540, OPUNC01G05560, OPUNC01G05570, OPUNC01G05590, OPUNC01G05620, OPUNC01G05660, OPUNC01G05670, OPUNC01G05730, OPUNC01G05760, OPUNC01G05780, OPUNC01G05800, OPUNC01G05850, OPUNC01G05890, OPUNC01G05920, OPUNC01G05930, OPUNC01G05970, OPUNC01G06000,
OPUNC01G06070, OPUNC01G06080, OPUNC01G06100, OPUNC01G06140, OPUNC01G06160, OPUNC01G06180, OPUNC01G06200, OPUNC01G06210, OPUNC01G06280, OPUNC01G06300, OPUNC01G06380, OPUNC01G06390, OPUNC01G06410, OPUNC01G06490, OPUNC01G06530, OPUNC01G06540, OPUNC01G06560, OPUNC01G06570, OPUNC01G06600, OPUNC01G06620, OPUNC01G06690, OPUNC01G06830, OPUNC01G06840, OPUNC01G06850, OPUNC01G06860,
OPUNC01G06880, OPUNC01G06890, OPUNC01G07030, OPUNC01G07080, OPUNC01G07170, OPUNC01G07220, OPUNC01G07240, OPUNC01G07260, OPUNC01G07270, OPUNC01G07300, OPUNC01G07370, OPUNC01G07380, OPUNC01G07400, OPUNC01G07410, OPUNC01G07440, OPUNC01G07590, OPUNC01G07630, OPUNC01G07680, OPUNC01G07780, OPUNC01G07800, OPUNC01G07880, OPUNC01G07990, OPUNC01G08010, OPUNC01G08020, OPUNC01G08030,
OPUNC01G08040, OPUNC01G08070, OPUNC01G08100, OPUNC01G08120, OPUNC01G08130, OPUNC01G08160, OPUNC01G08190, OPUNC01G08310, OPUNC01G08410, OPUNC01G08500, OPUNC01G08520, OPUNC01G08530, OPUNC01G08560, OPUNC01G08620, OPUNC01G08660, OPUNC01G08670, OPUNC01G08690, OPUNC01G08730, OPUNC01G08750, OPUNC01G08820, OPUNC01G08830, OPUNC01G08890, OPUNC01G08900, OPUNC01G08910, OPUNC01G08950,
OPUNC01G08960, OPUNC01G08970, OPUNC01G08990, OPUNC01G09010, OPUNC01G09290, OPUNC01G09340, OPUNC01G09380, OPUNC01G09400, OPUNC01G09440, OPUNC01G09490, OPUNC01G09570, OPUNC01G09580, OPUNC01G09600, OPUNC01G09630, OPUNC01G09640, OPUNC01G09750, OPUNC01G09800, OPUNC01G09810, OPUNC01G09870, OPUNC01G09900, OPUNC01G09960, OPUNC01G09970, OPUNC01G10010, OPUNC01G10040, OPUNC01G10090,
OPUNC01G10100, OPUNC01G10110, OPUNC01G10160, OPUNC01G10170, OPUNC01G10200, OPUNC01G10220, OPUNC01G10230, OPUNC01G10280, OPUNC01G10300, OPUNC01G10310, OPUNC01G10320, OPUNC01G10340, OPUNC01G10370, OPUNC01G10380, OPUNC01G10430, OPUNC01G10490, OPUNC01G10500, OPUNC01G10530, OPUNC01G10540, OPUNC01G10560, OPUNC01G10650, OPUNC01G10700, OPUNC01G10740, OPUNC01G10790, OPUNC01G10810,
OPUNC01G10830, OPUNC01G10840, OPUNC01G10960, OPUNC01G10970, OPUNC01G10990, OPUNC01G11000, OPUNC01G11010, OPUNC01G11020, OPUNC01G11030, OPUNC01G11040, OPUNC01G11100, OPUNC01G11120, OPUNC01G11190, OPUNC01G11210, OPUNC01G11220, OPUNC01G11230, OPUNC01G11260, OPUNC01G11350, OPUNC01G11370, OPUNC01G11500, OPUNC01G11520, OPUNC01G11560, OPUNC01G11580, OPUNC01G11620, OPUNC01G11680,
OPUNC01G11760, OPUNC01G11830, OPUNC01G11880, OPUNC01G12000, OPUNC01G12110, OPUNC01G12200, OPUNC01G12250, OPUNC01G12370, OPUNC01G12540, OPUNC01G12570, OPUNC01G12620, OPUNC01G12780, OPUNC01G12910, OPUNC01G12920, OPUNC01G12930, OPUNC01G13040, OPUNC01G13080, OPUNC01G13210, OPUNC01G13260, OPUNC01G13290, OPUNC01G13300, OPUNC01G13380, OPUNC01G13400, OPUNC01G13410, OPUNC01G13550,
OPUNC01G13620, OPUNC01G13690, OPUNC01G13740, OPUNC01G13820, OPUNC01G13840, OPUNC01G13880, OPUNC01G14070, OPUNC01G14130, OPUNC01G14170, OPUNC01G14200, OPUNC01G14460, OPUNC01G14510, OPUNC01G14670, OPUNC01G14710, OPUNC01G14750, OPUNC01G14780, OPUNC01G14870, OPUNC01G14880, OPUNC01G15010, OPUNC01G15070, OPUNC01G15090, OPUNC01G15110, OPUNC01G15320, OPUNC01G15380, OPUNC01G15410,
OPUNC01G15450, OPUNC01G15460, OPUNC01G15500, OPUNC01G15510, OPUNC01G15550, OPUNC01G15700, OPUNC01G15740, OPUNC01G15750, OPUNC01G15800, OPUNC01G15830, OPUNC01G15940, OPUNC01G16000, OPUNC01G16020, OPUNC01G16110, OPUNC01G16130, OPUNC01G16140, OPUNC01G16160, OPUNC01G16190, OPUNC01G16220, OPUNC01G16230, OPUNC01G16270, OPUNC01G16460, OPUNC01G16590, OPUNC01G16740, OPUNC01G16790,
OPUNC01G16820, OPUNC01G16900, OPUNC01G17010, OPUNC01G17020, OPUNC01G17050, OPUNC01G17070, OPUNC01G17090, OPUNC01G17450, OPUNC01G17490, OPUNC01G17690, OPUNC01G17780, OPUNC01G17900, OPUNC01G17930, OPUNC01G17990, OPUNC01G18080, OPUNC01G18090, OPUNC01G18100, OPUNC01G18140, OPUNC01G18170, OPUNC01G18330, OPUNC01G18390, OPUNC01G18520, OPUNC01G18530, OPUNC01G18740, OPUNC01G18760,
OPUNC01G18770, OPUNC01G18810, OPUNC01G18820, OPUNC01G18850, OPUNC01G18870, OPUNC01G18950, OPUNC01G18970, OPUNC01G19030, OPUNC01G19040, OPUNC01G19060, OPUNC01G19070, OPUNC01G19090, OPUNC01G19140, OPUNC01G19230, OPUNC01G19310, OPUNC01G19320, OPUNC01G19350, OPUNC01G19380, OPUNC01G19390, OPUNC01G19450, OPUNC01G19460, OPUNC01G19480, OPUNC01G19520, OPUNC01G19540, OPUNC01G19550,
OPUNC01G19830, OPUNC01G19840, OPUNC01G19850, OPUNC01G19870, OPUNC01G19890, OPUNC01G19910, OPUNC01G20020, OPUNC01G20030, OPUNC01G20040, OPUNC01G20170, OPUNC01G20250, OPUNC01G20270, OPUNC01G20310, OPUNC01G20340, OPUNC01G20460, OPUNC01G20520, OPUNC01G20580, OPUNC01G20590, OPUNC01G20610, OPUNC01G20630, OPUNC01G20680, OPUNC01G20840, OPUNC01G20850, OPUNC01G21010, OPUNC01G21020,
OPUNC01G21120, OPUNC01G21150, OPUNC01G21160, OPUNC01G21180, OPUNC01G21190, OPUNC01G21200, OPUNC01G21230, OPUNC01G21370, OPUNC01G21380, OPUNC01G21400, OPUNC01G21410, OPUNC01G21790, OPUNC01G21820, OPUNC01G22180, OPUNC01G22190, OPUNC01G22220, OPUNC01G22310, OPUNC01G22330, OPUNC01G22510, OPUNC01G22530, OPUNC01G22600, OPUNC01G22610, OPUNC01G22640, OPUNC01G22650, OPUNC01G22660,
OPUNC01G22680, OPUNC01G22820, OPUNC01G22840, OPUNC01G22860, OPUNC01G22870, OPUNC01G22970, OPUNC01G22980, OPUNC01G23020, OPUNC01G23050, OPUNC01G23140, OPUNC01G23200, OPUNC01G23210, OPUNC01G23240, OPUNC01G23250, OPUNC01G23310, OPUNC01G23370, OPUNC01G23420, OPUNC01G23500, OPUNC01G23510, OPUNC01G23670, OPUNC01G23720, OPUNC01G23800, OPUNC01G23870, OPUNC01G23920, OPUNC01G24070,
OPUNC01G24080, OPUNC01G24100, OPUNC01G24330, OPUNC01G24580, OPUNC01G24600, OPUNC01G24620, OPUNC01G24660, OPUNC01G24810, OPUNC01G24830, OPUNC01G25050, OPUNC01G25080, OPUNC01G25190, OPUNC01G25200, OPUNC01G25230, OPUNC01G25320, OPUNC01G25380, OPUNC01G25420, OPUNC01G25430, OPUNC01G25440, OPUNC01G25520, OPUNC01G25600, OPUNC01G25630, OPUNC01G25690, OPUNC01G25710, OPUNC01G25800,
OPUNC01G25940, OPUNC01G25960, OPUNC01G25980, OPUNC01G26000, OPUNC01G26040, OPUNC01G26070, OPUNC01G26100, OPUNC01G26110, OPUNC01G26130, OPUNC01G26200, OPUNC01G26220, OPUNC01G26280, OPUNC01G26320, OPUNC01G26370, OPUNC01G26410, OPUNC01G26480, OPUNC01G26490, OPUNC01G26500, OPUNC01G26510, OPUNC01G26530, OPUNC01G26580, OPUNC01G26630, OPUNC01G26640, OPUNC01G26690, OPUNC01G26720,
OPUNC01G26750, OPUNC01G26810, OPUNC01G26910, OPUNC01G26970, OPUNC01G27040, OPUNC01G27060, OPUNC01G27070, OPUNC01G27080, OPUNC01G27090, OPUNC01G27190, OPUNC01G27200, OPUNC01G27240, OPUNC01G27280, OPUNC01G27290, OPUNC01G27340, OPUNC01G27390, OPUNC01G27410, OPUNC01G27530, OPUNC01G27730, OPUNC01G27830, OPUNC01G27880, OPUNC01G27990, OPUNC01G28020, OPUNC01G28030, OPUNC01G28050,
OPUNC01G28200, OPUNC01G28270, OPUNC01G28370, OPUNC01G28430, OPUNC01G28440, OPUNC01G28460, OPUNC01G28490, OPUNC01G28510, OPUNC01G28720, OPUNC01G28730, OPUNC01G28760, OPUNC01G28770, OPUNC01G28800, OPUNC01G28840, OPUNC01G28870, OPUNC01G28880, OPUNC01G28890, OPUNC01G28980, OPUNC01G29020, OPUNC01G29090, OPUNC01G29130, OPUNC01G29170, OPUNC01G29180, OPUNC01G29240, OPUNC01G29340,
OPUNC01G29370, OPUNC01G29390, OPUNC01G29400, OPUNC01G29430, OPUNC01G29440, OPUNC01G29450, OPUNC01G29480, OPUNC01G29510, OPUNC01G29540, OPUNC01G29630, OPUNC01G29790, OPUNC01G29920, OPUNC01G29930, OPUNC01G30050, OPUNC01G30120, OPUNC01G30140, OPUNC01G30170, OPUNC01G30180, OPUNC01G30190, OPUNC01G30280, OPUNC01G30290, OPUNC01G30300, OPUNC01G30350, OPUNC01G30600, OPUNC01G30650,
OPUNC01G30690, OPUNC01G30720, OPUNC01G30950, OPUNC01G31060, OPUNC01G31170, OPUNC01G31190, OPUNC01G31200, OPUNC01G31210, OPUNC01G31230, OPUNC01G31250, OPUNC01G31320, OPUNC01G31330, OPUNC01G31400, OPUNC01G31460, OPUNC01G31700, OPUNC01G31720, OPUNC01G31850, OPUNC01G31960, OPUNC01G32020, OPUNC01G32040, OPUNC01G32050, OPUNC01G32070, OPUNC01G32080, OPUNC01G32230, OPUNC01G32260,
OPUNC01G32310, OPUNC01G32350, OPUNC01G32380, OPUNC01G32460, OPUNC01G32470, OPUNC01G32530, OPUNC01G32720, OPUNC01G32830, OPUNC01G32900, OPUNC01G32990, OPUNC01G33030, OPUNC01G33050, OPUNC01G33140, OPUNC01G33160, OPUNC01G33220, OPUNC01G33280, OPUNC01G33300, OPUNC01G33310, OPUNC01G33420, OPUNC01G33440, OPUNC01G33450, OPUNC01G33480, OPUNC01G33530, OPUNC01G33640, OPUNC01G33650,
OPUNC01G33660, OPUNC01G33730, OPUNC01G33760, OPUNC01G33770, OPUNC01G33820, OPUNC01G33840, OPUNC01G33980, OPUNC01G33990, OPUNC01G34000, OPUNC01G34040, OPUNC01G34080, OPUNC01G34090, OPUNC01G34160, OPUNC01G34170, OPUNC01G34180, OPUNC01G34310, OPUNC01G34330, OPUNC01G34350, OPUNC01G34400, OPUNC01G34410, OPUNC01G34640, OPUNC01G34720, OPUNC01G34750, OPUNC01G34910, OPUNC01G34950,
OPUNC01G35300, OPUNC01G35360, OPUNC01G35400, OPUNC01G35420, OPUNC01G35430, OPUNC01G35450, OPUNC01G35460, OPUNC01G35520, OPUNC01G35540, OPUNC01G35590, OPUNC01G35610, OPUNC01G35660, OPUNC01G35740, OPUNC01G35770, OPUNC01G35780, OPUNC01G35800, OPUNC01G35830, OPUNC01G35860, OPUNC01G35870, OPUNC01G35910, OPUNC01G35920, OPUNC01G35990, OPUNC01G36000, OPUNC01G36030, OPUNC01G36090,
OPUNC01G36180, OPUNC01G36300, OPUNC01G36370, OPUNC01G36430, OPUNC01G36440, OPUNC01G36580, OPUNC01G36700, OPUNC01G36730, OPUNC01G36750, OPUNC01G36760, OPUNC01G36770, OPUNC01G36820, OPUNC01G36850, OPUNC01G36940, OPUNC01G37070, OPUNC01G37080, OPUNC01G37130, OPUNC01G37260, OPUNC01G37290, OPUNC01G37300, OPUNC01G37340, OPUNC01G37390, OPUNC01G37450, OPUNC01G37460, OPUNC01G37470,
OPUNC01G37640, OPUNC01G37650, OPUNC01G37670, OPUNC01G37700, OPUNC01G37710, OPUNC01G37820, OPUNC01G37890, OPUNC01G37990, OPUNC01G38020, OPUNC01G38050, OPUNC01G38060, OPUNC01G38070, OPUNC01G38100, OPUNC01G38110, OPUNC01G38220, OPUNC01G38240, OPUNC01G38260, OPUNC01G38400, OPUNC01G38460, OPUNC01G38510, OPUNC01G38630, OPUNC01G38640, OPUNC01G38810, OPUNC01G38840, OPUNC01G38850,
OPUNC01G39020, OPUNC01G39030, OPUNC01G39060, OPUNC01G39080, OPUNC01G39140, OPUNC01G39200, OPUNC01G39260, OPUNC01G39310, OPUNC01G39400, OPUNC01G39430, OPUNC01G39440, OPUNC01G39480, OPUNC01G39490, OPUNC01G39540, OPUNC01G39550, OPUNC01G39560, OPUNC01G39680, OPUNC01G39700, OPUNC01G39710, OPUNC01G39730, OPUNC01G39850, OPUNC01G39880, OPUNC01G39920, OPUNC01G39980, OPUNC01G40000,
OPUNC01G40010, OPUNC01G40060, OPUNC01G40080, OPUNC01G40130, OPUNC01G40160, OPUNC01G40200, OPUNC01G40210, OPUNC01G40250, OPUNC01G40260, OPUNC01G40270, OPUNC01G40330, OPUNC01G40350, OPUNC01G40400, OPUNC01G40420, OPUNC01G40490, OPUNC01G40530, OPUNC01G40680, OPUNC01G40700, OPUNC01G40710, OPUNC01G40790, OPUNC01G40810, OPUNC01G40830, OPUNC01G40850, OPUNC01G40880, OPUNC01G40940,
OPUNC01G40970, OPUNC01G41020, OPUNC01G41050, OPUNC01G41100, OPUNC01G41130, OPUNC01G41200, OPUNC01G41230, OPUNC01G41330, OPUNC01G41350, OPUNC01G41370, OPUNC01G41430, OPUNC01G41450, OPUNC01G41500, OPUNC01G41520, OPUNC01G41620, OPUNC01G41630, OPUNC01G41650, OPUNC01G41660, OPUNC01G41670, OPUNC01G41680, OPUNC01G41690, OPUNC01G41710, OPUNC01G41730, OPUNC01G41820, OPUNC01G41850,
OPUNC01G41920, OPUNC01G41930, OPUNC01G41960, OPUNC01G42070, OPUNC01G42140, OPUNC01G42180, OPUNC01G42210, OPUNC01G42240, OPUNC01G42260, OPUNC01G42290, OPUNC01G42300, OPUNC01G42310, OPUNC01G42380, OPUNC01G42480, OPUNC01G42560, OPUNC01G42600, OPUNC01G42650, OPUNC01G42700, OPUNC01G42720, OPUNC01G42770, OPUNC01G42840, OPUNC01G42920, OPUNC01G42930, OPUNC01G42940, OPUNC01G43060,
OPUNC01G43100, OPUNC01G43220, OPUNC01G43240, OPUNC01G43250, OPUNC01G43270, OPUNC01G43320, OPUNC01G43360, OPUNC01G43410, OPUNC01G43510, OPUNC01G43540, OPUNC01G43550, OPUNC01G43590, OPUNC01G43610, OPUNC01G43620, OPUNC01G43650, OPUNC01G43680, OPUNC01G43690, OPUNC01G43710, OPUNC01G43730, OPUNC01G43740, OPUNC01G43760, OPUNC01G43780, OPUNC01G43960, OPUNC01G44010, OPUNC01G44030,
OPUNC01G44050, OPUNC01G44060, OPUNC01G44090, OPUNC01G44140, OPUNC01G44180, OPUNC01G44210, OPUNC01G44220, OPUNC01G44240, OPUNC01G44280, OPUNC01G44300, OPUNC01G44400, OPUNC01G44420, OPUNC01G44480, OPUNC01G44500, OPUNC01G44510, OPUNC01G44520, OPUNC01G44590, OPUNC01G44600, OPUNC01G44610, OPUNC01G44670, OPUNC01G44700, OPUNC01G44730, OPUNC01G44760, OPUNC01G44770, OPUNC01G44810,
OPUNC01G44830, OPUNC01G44870, OPUNC02G00030, OPUNC02G00050, OPUNC02G00060, OPUNC02G00210, OPUNC02G00280, OPUNC02G00300, OPUNC02G00320, OPUNC02G00330, OPUNC02G00430, OPUNC02G00440, OPUNC02G00470, OPUNC02G00560, OPUNC02G00590, OPUNC02G00640, OPUNC02G00700, OPUNC02G00710, OPUNC02G00750, OPUNC02G00770, OPUNC02G00780, OPUNC02G00910, OPUNC02G00920, OPUNC02G00930, OPUNC02G00950,
OPUNC02G00970, OPUNC02G01000, OPUNC02G01060, OPUNC02G01090, OPUNC02G01120, OPUNC02G01150, OPUNC02G01190, OPUNC02G01200, OPUNC02G01210, OPUNC02G01220, OPUNC02G01250, OPUNC02G01260, OPUNC02G01280, OPUNC02G01290, OPUNC02G01300, OPUNC02G01340, OPUNC02G01380, OPUNC02G01410, OPUNC02G01420, OPUNC02G01490, OPUNC02G01510, OPUNC02G01540, OPUNC02G01560, OPUNC02G01570, OPUNC02G01580,
OPUNC02G01620, OPUNC02G01630, OPUNC02G01640, OPUNC02G01690, OPUNC02G01700, OPUNC02G01710, OPUNC02G01790, OPUNC02G01800, OPUNC02G01830, OPUNC02G01930, OPUNC02G01940, OPUNC02G01950, OPUNC02G01970, OPUNC02G02000, OPUNC02G02010, OPUNC02G02040, OPUNC02G02050, OPUNC02G02120, OPUNC02G02140, OPUNC02G02200, OPUNC02G02210, OPUNC02G02240, OPUNC02G02320, OPUNC02G02330, OPUNC02G02360,
OPUNC02G02370, OPUNC02G02380, OPUNC02G02390, OPUNC02G02420, OPUNC02G02450, OPUNC02G02460, OPUNC02G02490, OPUNC02G02540, OPUNC02G02550, OPUNC02G02600, OPUNC02G02620, OPUNC02G02670, OPUNC02G02680, OPUNC02G02700, OPUNC02G02720, OPUNC02G02730, OPUNC02G02750, OPUNC02G02780, OPUNC02G02840, OPUNC02G02850, OPUNC02G02890, OPUNC02G02940, OPUNC02G02980, OPUNC02G03030, OPUNC02G03050,
OPUNC02G03080, OPUNC02G03090, OPUNC02G03110, OPUNC02G03130, OPUNC02G03170, OPUNC02G03190, OPUNC02G03220, OPUNC02G03250, OPUNC02G03290, OPUNC02G03330, OPUNC02G03340, OPUNC02G03350, OPUNC02G03380, OPUNC02G03390, OPUNC02G03500, OPUNC02G03680, OPUNC02G03700, OPUNC02G03720, OPUNC02G03730, OPUNC02G03740, OPUNC02G03770, OPUNC02G03780, OPUNC02G03850, OPUNC02G03870, OPUNC02G03890,
OPUNC02G03910, OPUNC02G03930, OPUNC02G04030, OPUNC02G04070, OPUNC02G04080, OPUNC02G04090, OPUNC02G04130, OPUNC02G04140, OPUNC02G04150, OPUNC02G04180, OPUNC02G04200, OPUNC02G04230, OPUNC02G04280, OPUNC02G04300, OPUNC02G04340, OPUNC02G04360, OPUNC02G04370, OPUNC02G04420, OPUNC02G04450, OPUNC02G04510, OPUNC02G04520, OPUNC02G04530, OPUNC02G04670, OPUNC02G04710, OPUNC02G04780,
OPUNC02G04820, OPUNC02G04920, OPUNC02G04930, OPUNC02G04950, OPUNC02G04980, OPUNC02G05020, OPUNC02G05030, OPUNC02G05040, OPUNC02G05050, OPUNC02G05060, OPUNC02G05090, OPUNC02G05100, OPUNC02G05190, OPUNC02G05200, OPUNC02G05270, OPUNC02G05280, OPUNC02G05310, OPUNC02G05470, OPUNC02G05530, OPUNC02G05540, OPUNC02G05580, OPUNC02G05630, OPUNC02G05650, OPUNC02G05700, OPUNC02G05730,
OPUNC02G05770, OPUNC02G05780, OPUNC02G05870, OPUNC02G05940, OPUNC02G05970, OPUNC02G05980, OPUNC02G06050, OPUNC02G06110, OPUNC02G06120, OPUNC02G06140, OPUNC02G06210, OPUNC02G06240, OPUNC02G06260, OPUNC02G06330, OPUNC02G06380, OPUNC02G06440, OPUNC02G06450, OPUNC02G06470, OPUNC02G06500, OPUNC02G06520, OPUNC02G06570, OPUNC02G06610, OPUNC02G06720, OPUNC02G06740, OPUNC02G06760,
OPUNC02G06800, OPUNC02G06810, OPUNC02G06850, OPUNC02G06870, OPUNC02G06880, OPUNC02G06890, OPUNC02G06920, OPUNC02G06940, OPUNC02G07010, OPUNC02G07020, OPUNC02G07040, OPUNC02G07090, OPUNC02G07100, OPUNC02G07110, OPUNC02G07120, OPUNC02G07130, OPUNC02G07160, OPUNC02G07170, OPUNC02G07180, OPUNC02G07210, OPUNC02G07230, OPUNC02G07280, OPUNC02G07300, OPUNC02G07310, OPUNC02G07370,
OPUNC02G07410, OPUNC02G07450, OPUNC02G07460, OPUNC02G07580, OPUNC02G07620, OPUNC02G07770, OPUNC02G07790, OPUNC02G07820, OPUNC02G07840, OPUNC02G07870, OPUNC02G07980, OPUNC02G08070, OPUNC02G08120, OPUNC02G08150, OPUNC02G08300, OPUNC02G08320, OPUNC02G08340, OPUNC02G08360, OPUNC02G08390, OPUNC02G08410, OPUNC02G08490, OPUNC02G08560, OPUNC02G08570, OPUNC02G08580, OPUNC02G08600,
OPUNC02G08620, OPUNC02G08640, OPUNC02G08650, OPUNC02G08660, OPUNC02G08680, OPUNC02G08690, OPUNC02G08710, OPUNC02G08730, OPUNC02G08820, OPUNC02G08830, OPUNC02G08840, OPUNC02G08920, OPUNC02G08930, OPUNC02G09010, OPUNC02G09020, OPUNC02G09130, OPUNC02G09210, OPUNC02G09240, OPUNC02G09260, OPUNC02G09300, OPUNC02G09410, OPUNC02G09440, OPUNC02G09490, OPUNC02G09500, OPUNC02G09510,
OPUNC02G09550, OPUNC02G09580, OPUNC02G09700, OPUNC02G09760, OPUNC02G09830, OPUNC02G09870, OPUNC02G09900, OPUNC02G09970, OPUNC02G10110, OPUNC02G10190, OPUNC02G10320, OPUNC02G10460, OPUNC02G10470, OPUNC02G10570, OPUNC02G10650, OPUNC02G10680, OPUNC02G10740, OPUNC02G10750, OPUNC02G10850, OPUNC02G10910, OPUNC02G10920, OPUNC02G10930, OPUNC02G10960, OPUNC02G11000, OPUNC02G11030,
OPUNC02G11060, OPUNC02G11080, OPUNC02G11140, OPUNC02G11150, OPUNC02G11190, OPUNC02G11210, OPUNC02G11260, OPUNC02G11300, OPUNC02G11310, OPUNC02G11330, OPUNC02G11470, OPUNC02G11490, OPUNC02G11500, OPUNC02G11570, OPUNC02G11580, OPUNC02G11600, OPUNC02G11610, OPUNC02G11640, OPUNC02G11900, OPUNC02G11950, OPUNC02G12070, OPUNC02G12130, OPUNC02G12140, OPUNC02G12150, OPUNC02G12180,
OPUNC02G12220, OPUNC02G12300, OPUNC02G12330, OPUNC02G12340, OPUNC02G12350, OPUNC02G12390, OPUNC02G12420, OPUNC02G12490, OPUNC02G12500, OPUNC02G12560, OPUNC02G12570, OPUNC02G12630, OPUNC02G12640, OPUNC02G12660, OPUNC02G12790, OPUNC02G12830, OPUNC02G12840, OPUNC02G12860, OPUNC02G12930, OPUNC02G13020, OPUNC02G13030, OPUNC02G13070, OPUNC02G13120, OPUNC02G13430, OPUNC02G13550,
OPUNC02G13680, OPUNC02G13750, OPUNC02G13790, OPUNC02G14000, OPUNC02G14130, OPUNC02G14260, OPUNC02G14300, OPUNC02G14390, OPUNC02G14480, OPUNC02G14510, OPUNC02G14590, OPUNC02G14710, OPUNC02G14730, OPUNC02G14800, OPUNC02G14810, OPUNC02G14870, OPUNC02G14890, OPUNC02G14990, OPUNC02G15010, OPUNC02G15110, OPUNC02G15140, OPUNC02G15290, OPUNC02G15320, OPUNC02G15370, OPUNC02G15490,
OPUNC02G15510, OPUNC02G15550, OPUNC02G15600, OPUNC02G15610, OPUNC02G15620, OPUNC02G15710, OPUNC02G15740, OPUNC02G15840, OPUNC02G15850, OPUNC02G15970, OPUNC02G15980, OPUNC02G16040, OPUNC02G16060, OPUNC02G16100, OPUNC02G16120, OPUNC02G16180, OPUNC02G16220, OPUNC02G16300, OPUNC02G16320, OPUNC02G16360, OPUNC02G16370, OPUNC02G16390, OPUNC02G16400, OPUNC02G16430, OPUNC02G16450,
OPUNC02G16480, OPUNC02G16620, OPUNC02G16630, OPUNC02G16670, OPUNC02G16710, OPUNC02G16720, OPUNC02G16800, OPUNC02G16810, OPUNC02G16880, OPUNC02G16900, OPUNC02G16910, OPUNC02G16960, OPUNC02G17100, OPUNC02G17150, OPUNC02G17210, OPUNC02G17240, OPUNC02G17260, OPUNC02G17300, OPUNC02G17340, OPUNC02G17350, OPUNC02G17390, OPUNC02G17410, OPUNC02G17420, OPUNC02G17430, OPUNC02G17450,
OPUNC02G17460, OPUNC02G17610, OPUNC02G17650, OPUNC02G17660, OPUNC02G17690, OPUNC02G17750, OPUNC02G17810, OPUNC02G17860, OPUNC02G17960, OPUNC02G17980, OPUNC02G18030, OPUNC02G18040, OPUNC02G18100, OPUNC02G18180, OPUNC02G18200, OPUNC02G18270, OPUNC02G18320, OPUNC02G18330, OPUNC02G18380, OPUNC02G18390, OPUNC02G18410, OPUNC02G18430, OPUNC02G18460, OPUNC02G18480, OPUNC02G18510,
OPUNC02G18560, OPUNC02G18570, OPUNC02G18610, OPUNC02G18650, OPUNC02G18720, OPUNC02G18750, OPUNC02G18830, OPUNC02G18840, OPUNC02G18850, OPUNC02G18880, OPUNC02G18890, OPUNC02G18930, OPUNC02G18950, OPUNC02G18980, OPUNC02G18990, OPUNC02G19000, OPUNC02G19110, OPUNC02G19160, OPUNC02G19220, OPUNC02G19270, OPUNC02G19360, OPUNC02G19390, OPUNC02G19480, OPUNC02G19500, OPUNC02G19650,
OPUNC02G19670, OPUNC02G19700, OPUNC02G19720, OPUNC02G19740, OPUNC02G19810, OPUNC02G19870, OPUNC02G19980, OPUNC02G20090, OPUNC02G20100, OPUNC02G20200, OPUNC02G20230, OPUNC02G20240, OPUNC02G20260, OPUNC02G20300, OPUNC02G20350, OPUNC02G20500, OPUNC02G20530, OPUNC02G20570, OPUNC02G20600, OPUNC02G20620, OPUNC02G20630, OPUNC02G20640, OPUNC02G20650, OPUNC02G20690, OPUNC02G20720,
OPUNC02G20730, OPUNC02G20740, OPUNC02G20810, OPUNC02G20850, OPUNC02G21040, OPUNC02G21240, OPUNC02G21250, OPUNC02G21270, OPUNC02G21280, OPUNC02G21310, OPUNC02G21450, OPUNC02G21470, OPUNC02G21480, OPUNC02G21510, OPUNC02G21540, OPUNC02G21610, OPUNC02G21640, OPUNC02G21660, OPUNC02G21680, OPUNC02G21710, OPUNC02G21800, OPUNC02G21820, OPUNC02G21830, OPUNC02G21840, OPUNC02G21870,
OPUNC02G22010, OPUNC02G22080, OPUNC02G22090, OPUNC02G22100, OPUNC02G22110, OPUNC02G22160, OPUNC02G22340, OPUNC02G22480, OPUNC02G22530, OPUNC02G22540, OPUNC02G22550, OPUNC02G22660, OPUNC02G22900, OPUNC02G22990, OPUNC02G23010, OPUNC02G23020, OPUNC02G23130, OPUNC02G23160, OPUNC02G23180, OPUNC02G23200, OPUNC02G23490, OPUNC02G23500, OPUNC02G23580, OPUNC02G23590, OPUNC02G23630,
OPUNC02G23750, OPUNC02G23790, OPUNC02G23880, OPUNC02G23930, OPUNC02G24040, OPUNC02G24060, OPUNC02G24080, OPUNC02G24100, OPUNC02G24120, OPUNC02G24130, OPUNC02G24160, OPUNC02G24320, OPUNC02G24330, OPUNC02G24380, OPUNC02G24450, OPUNC02G24520, OPUNC02G24540, OPUNC02G24680, OPUNC02G24740, OPUNC02G24780, OPUNC02G24820, OPUNC02G24890, OPUNC02G24920, OPUNC02G24930, OPUNC02G24960,
OPUNC02G25030, OPUNC02G25100, OPUNC02G25140, OPUNC02G25160, OPUNC02G25300, OPUNC02G25330, OPUNC02G25360, OPUNC02G25460, OPUNC02G25470, OPUNC02G25500, OPUNC02G25660, OPUNC02G25680, OPUNC02G25790, OPUNC02G25830, OPUNC02G25840, OPUNC02G25900, OPUNC02G25930, OPUNC02G25940, OPUNC02G25970, OPUNC02G25980, OPUNC02G26000, OPUNC02G26130, OPUNC02G26170, OPUNC02G26190, OPUNC02G26290,
OPUNC02G26340, OPUNC02G26410, OPUNC02G26420, OPUNC02G26510, OPUNC02G26520, OPUNC02G26630, OPUNC02G26690, OPUNC02G26710, OPUNC02G26780, OPUNC02G26810, OPUNC02G26850, OPUNC02G26930, OPUNC02G27000, OPUNC02G27040, OPUNC02G27080, OPUNC02G27140, OPUNC02G27200, OPUNC02G27270, OPUNC02G27330, OPUNC02G27400, OPUNC02G27450, OPUNC02G27460, OPUNC02G27530, OPUNC02G27600, OPUNC02G27610
